KDO(2)-lipid A biosynthesis in Paracoccus thiocyanatus

Class: Glycolipid biosynthesis. Proteins placed by automatic annotation (unreviewed entries).

Other members. Genes: acpP (DIE28_05800, A0A1N6NY05)
